Riboflavin biosynthesis in Microbacterium foliorum

Class: Cofactor biosynthesis. Proteins placed by automatic annotation (unreviewed entries).

Sub-pathway: 2-hydroxy-3-oxobutyl phosphate from D-ribulose 5-phosphate
Step 1 of 1: 3,4-dihydroxy-2-butanone-4-phosphate synthase (EC 4.1.99.12); GTP cyclohydrolase II (EC 3.5.4.25). Genes: ribBA (RN50_00494, A0A0F0KYY4)
  D-ribulose 5-phosphate = (2S)-2-hydroxy-3-oxobutyl phosphate + formate + H(+) [RHEA:18457]
  GTP + 4 H2O = 2,5-diamino-6-hydroxy-4-(5-phosphoribosylamino)-pyrimidine + formate + 2 phosphate + 3 H(+) [RHEA:23704]

Sub-pathway: 5-amino-6-(D-ribitylamino)uracil from GTP
Step 1 of 4: GTP cyclohydrolase II (EC 3.5.4.25). Genes: ribA (RN50_00433, A0A0F0KXN7)
  GTP + 4 H2O = 2,5-diamino-6-hydroxy-4-(5-phosphoribosylamino)-pyrimidine + formate + 2 phosphate + 3 H(+) [RHEA:23704]
Step 2 of 4: diaminohydroxyphosphoribosylaminopyrimidine deaminase (EC 3.5.4.26); 5-amino-6-(5-phosphoribosylamino)uracil reductase (EC 1.1.1.193). Genes: ribD (RN50_00496, A0A0F0KWN3)
  2,5-diamino-6-hydroxy-4-(5-phosphoribosylamino)-pyrimidine + H2O + H(+) = 5-amino-6-(5-phospho-D-ribosylamino)uracil + NH4(+) [RHEA:21868]
  5-amino-6-(5-phospho-D-ribitylamino)uracil + NADP(+) = 5-amino-6-(5-phospho-D-ribosylamino)uracil + NADPH + H(+) [RHEA:17845]

Sub-pathway: riboflavin from 2-hydroxy-3-oxobutyl phosphate and 5-amino-6-(D-ribitylamino)uracil
Step 1 of 2: 6,7-dimethyl-8-ribityllumazine synthase (EC 2.5.1.78). Genes: ribH (RN50_00493, A0A0F0KXW5)
  (2S)-2-hydroxy-3-oxobutyl phosphate + 5-amino-6-(D-ribitylamino)uracil = 6,7-dimethyl-8-(1-D-ribityl)lumazine + phosphate + 2 H2O + H(+) [RHEA:26152]
